# Styrene degradation - Shewanella denitrificans
KEGG pathway sdn00643
Organism: Shewanella denitrificans (Prokaryotes > Bacteria > other Gammaproteobacteria > Shewanella)
Genes are placed on KEGG's reference pathway by orthology. The organism may not use every step.
Class: Metabolism > Xenobiotics biodegradation and metabolism

[Reactions]
  Homogentisate => 4-Maleylacetoacetate. Homogentisate + Oxygen <=> 4-Maleylacetoacetate (R02519, EC 1.13.11.5). Catalysed by homogentisate 1,2-dioxygenase: Sden_2162.
  4-Maleylacetoacetate <=> 4-Fumarylacetoacetate (R03181, EC 5.2.1.2). Catalysed by maleylacetoacetate isomerase: Sden_2591.
  4-Fumarylacetoacetate => Fumarate + Acetoacetate. Acetoacetate + Fumarate <=> 4-Fumarylacetoacetate + H2O (R01364, EC 3.7.1.2). Catalysed by fumarylacetoacetate (FAA) hydrolase: Sden_2592.
